RNA biosynthesis > organelle machinery > RNA polymerase activities > plastid-encoded RNA polymerase (PEP) complex > essential co-factor components > component PAP10/TrxZ
Cucumis sativus, MapMan bin assignment (MapMan store resource 536)

Identifier: 15.6.1.2.2.10
Parent bin: RNA biosynthesis > organelle machinery > RNA polymerase activities > plastid-encoded RNA polymerase (PEP) complex > essential co-factor components

Genes assigned to this bin (1):
- csav3_6g035850
